Alginate biosynthesis in Caballeronia insecticola

Class: Glycan biosynthesis. Proteins placed by automatic annotation (unreviewed entries).

Other members. Genes: BRPE64_ACDS21870 (R4WXU5)
